# Protein modification > acetylation > N-terminal acetylase (NAA60)

Organism: Citrus clementina
Source: MapMan bin assignment (PLAZA 5.0)

Genes assigned to this bin (1):
- LOC18048870 (histone acetyltransferase MCC1)

Identifier: 18.2.7
Parent bin: Protein modification > acetylation
